Organism: Lathyrus oleraceus. Proteins placed by automatic annotation (unreviewed entries).

Sub-pathway: 5,6,7,8-tetrahydrofolate from 7,8-dihydrofolate
Step 1 of 1: dihydrofolate reductase (EC 1.5.1.3); thymidylate synthase (EC 2.1.1.45). Genes: dhfrts1 (Q8L6F0)
  (6S)-5,6,7,8-tetrahydrofolate + NADP(+) = 7,8-dihydrofolate + NADPH + H(+) [RHEA:15009]
  dUMP + (6R)-5,10-methylene-5,6,7,8-tetrahydrofolate = 7,8-dihydrofolate + dTMP [RHEA:12104]

Pathway: tetrahydrofolate biosynthesis (cofactor biosynthesis) in Lathyrus oleraceus.
